Organism: Acidithiobacillus caldus SM-1. Proteins placed by automatic annotation (unreviewed entries).

Other members. Genes: Atc_m005 (F9ZUI8)

Pathway: guanine degradation (purine metabolism) in Acidithiobacillus caldus SM-1.
